Pentose phosphate pathway in Capillibacterium thermochitinicola

Class: Carbohydrate degradation. Proteins placed by automatic annotation (unreviewed entries).

Sub-pathway: D-ribulose 5-phosphate from D-glucose 6-phosphate (oxidative stage)
Step 3 of 3: phosphogluconate dehydrogenase (NADP(+)-dependent, decarboxylating) (EC 1.1.1.44). Genes: gndA (G5B42_07845, A0A8J6I0F7)
  6-phospho-D-gluconate + NADP(+) = D-ribulose 5-phosphate + CO2 + NADPH [RHEA:10116]
